Photosynthesis > photophosphorylation > photosystem I > assembly and maintenance > assembly factor (YCF4)
Triticum aestivum, MapMan bin assignment (PLAZA 5.0)

Identifier: 1.1.4.3.4
Parent bin: Photosynthesis > photophosphorylation > photosystem I > assembly and maintenance

Genes assigned to this bin (5):
TraesCS1D03G0467800 TraesCS3B03G0446500 TraesCS6D03G0761800 TraesCS5D03G0936300 TraesCS5D03G0016400
